Pathway: Terpenoid backbone biosynthesis - Mycolicibacterium fallax
KEGG pathway mfx00900
Organism: Mycolicibacterium fallax (Prokaryotes > Bacteria > Actinomycetota > Mycolicibacterium)
Projected from a reference pathway through KEGG orthologs, so not all of it need apply to this organism.
Class: Metabolism > Metabolism of terpenoids and polyketides

[C5 isoprenoid biosynthesis, non-mevalonate pathway (module M00096, partly present)]
Step 1: D-Glyceraldehyde 3-phosphate + Pyruvate <=> 1-Deoxy-D-xylulose 5-phosphate. Pyruvate + D-Glyceraldehyde 3-phosphate <=> 1-Deoxy-D-xylulose 5-phosphate + CO2 (R05636, EC 2.2.1.7). Catalysed by 1-deoxy-D-xylulose-5-phosphate synthase: dxs (MFAL_04790).
Step 2: 1-Deoxy-D-xylulose 5-phosphate => 2-C-Methyl-D-erythritol 4-phosphate. 2-C-Methyl-D-erythritol 4-phosphate + NADP+ <=> 1-Deoxy-D-xylulose 5-phosphate + NADPH + H+ (R05688, EC 1.1.1.267). Catalysed by 1-deoxy-D-xylulose-5-phosphate reductoisomerase: dxr (MFAL_02940).
Step 3: 2-C-Methyl-D-erythritol 4-phosphate => 4-(Cytidine 5'-diphospho)-2-C-methyl-D-erythritol. 2-C-Methyl-D-erythritol 4-phosphate + CTP <=> 4-(Cytidine 5'-diphospho)-2-C-methyl-D-erythritol + Diphosphate (R05633, EC 2.7.7.60). Catalysed by 2-C-methyl-D-erythritol 4-phosphate cytidylyltransferase: ispD (MFAL_32430).
Step 4: 4-(Cytidine 5'-diphospho)-2-C-methyl-D-erythritol => 2-Phospho-4-(cytidine 5'-diphospho)-2-C-methyl-D-erythritol. 4-(Cytidine 5'-diphospho)-2-C-methyl-D-erythritol + ATP <=> 2-Phospho-4-(cytidine 5'-diphospho)-2-C-methyl-D-erythritol + ADP (R05634, EC 2.7.1.148). Catalysed by 4-diphosphocytidyl-2-C-methyl-D-erythritol kinase: ispE (MFAL_37140).
Step 5: 2-Phospho-4-(cytidine 5'-diphospho)-2-C-methyl-D-erythritol => 2-C-Methyl-D-erythritol 2,4-cyclodiphosphate. 2-Phospho-4-(cytidine 5'-diphospho)-2-C-methyl-D-erythritol <=> 2-C-Methyl-D-erythritol 2,4-cyclodiphosphate + CMP (R05637, EC 4.6.1.12). Catalysed by 2-C-methyl-D-erythritol 2,4-cyclodiphosphate synthase: ispF (MFAL_32440).
Step 6: 2-C-Methyl-D-erythritol 2,4-cyclodiphosphate => 1-Hydroxy-2-methyl-2-butenyl 4-diphosphate. 2-C-Methyl-D-erythritol 2,4-cyclodiphosphate + 2 Reduced ferredoxin <=> 1-Hydroxy-2-methyl-2-butenyl 4-diphosphate + H2O + 2 Oxidized ferredoxin (R08689, EC 1.17.7.1). Catalysed by (E)-4-hydroxy-3-methylbut-2-enyl-diphosphate synthase: ispG (MFAL_02960). Alternatively: 1-Hydroxy-2-methyl-2-butenyl 4-diphosphate + H2O + Oxidized flavodoxin <=> 2-C-Methyl-D-erythritol 2,4-cyclodiphosphate + Reduced flavodoxin (R10859, EC 1.17.7.3). Catalysed by (E)-4-hydroxy-3-methylbut-2-enyl-diphosphate synthase: ispG.
Step 7: 1-Hydroxy-2-methyl-2-butenyl 4-diphosphate => Isopentenyl diphosphate. 1-Hydroxy-2-methyl-2-butenyl 4-diphosphate + 2 Reduced ferredoxin + 2 H+ <=> Isopentenyl diphosphate + 2 Oxidized ferredoxin + H2O (R05884, EC 1.17.7.4). Catalysed by 4-hydroxy-3-methylbut-2-en-1-yl diphosphate reductase: ispH (MFAL_37960).
Step 8: Isopentenyl diphosphate <=> Dimethylallyl diphosphate. Reaction R01123. No gene is listed for this step.

[C10-C20 isoprenoid biosynthesis, bacteria (module M00364, partly present)]
Step 1: Dimethylallyl diphosphate + Isopentenyl diphosphate => Geranyl diphosphate. Dimethylallyl diphosphate + Isopentenyl diphosphate <=> Diphosphate + Geranyl diphosphate (R01658, EC 2.5.1.1). Catalysed by geranylgeranyl diphosphate synthase, type I: MFAL_12410.
Step 2: Geranyl diphosphate + Isopentenyl diphosphate => trans,trans-Farnesyl diphosphate. Geranyl diphosphate + Isopentenyl diphosphate <=> Diphosphate + trans,trans-Farnesyl diphosphate (R02003, EC 2.5.1.10). Catalysed by geranylgeranyl diphosphate synthase, type I: MFAL_12410.
Step 3: trans,trans-Farnesyl diphosphate + Isopentenyl diphosphate => Geranylgeranyl diphosphate. trans,trans-Farnesyl diphosphate + Isopentenyl diphosphate <=> Diphosphate + Geranylgeranyl diphosphate (R02061, EC 2.5.1.29). Catalysed by geranylgeranyl diphosphate synthase, type I: MFAL_12410.

[Further reactions]
* Acetyl-CoA <=> Acetoacetyl-CoA. 2 Acetyl-CoA <=> CoA + Acetoacetyl-CoA (R00238, EC 2.3.1.9). Catalysed by acetyl-CoA C-acetyltransferase: MFAL_00430, MFAL_08480, fadA2 (MFAL_24550), MFAL_24710, MFAL_30300, MFAL_33710, MFAL_34580, MFAL_35830, MFAL_36520, MFAL_37590.
* Geranyl diphosphate + Isopentenyl diphosphate => 2-cis,6-trans-Farnesyl diphosphate. Geranyl diphosphate + Isopentenyl diphosphate <=> 2-cis,6-trans-Farnesyl diphosphate + Diphosphate (R08528, EC 2.5.1.68). Catalysed by short-chain Z-isoprenyl diphosphate synthase: uppS_2 (MFAL_37750).
* 2-cis,6-trans-Farnesyl diphosphate => trans,octacis-Decaprenyl diphosphate. 2-cis,6-trans-Farnesyl diphosphate + 7 Isopentenyl diphosphate <=> trans,octacis-Decaprenyl diphosphate + 7 Diphosphate (R09244, EC 2.5.1.86). Catalysed by trans,polycis-decaprenyl diphosphate synthase: uppS_1 (MFAL_14320).
* 1-Hydroxy-2-methyl-2-butenyl 4-diphosphate => Dimethylallyl diphosphate. Dimethylallyl diphosphate + 2 Oxidized ferredoxin + H2O <=> 1-Hydroxy-2-methyl-2-butenyl 4-diphosphate + 2 Reduced ferredoxin + 2 H+ (R08210, EC 1.17.7.4). Catalysed by 4-hydroxy-3-methylbut-2-en-1-yl diphosphate reductase: ispH.
